glycerophosphodiester degradation

Organism: Fragaria vesca subsp. Vesca
Source: Fvesca_vescaCyc enzyme list, placed on PMN pathways by enzyme name (computationally predicted pathway/genome database)

Identifier: PWY-6952
Pathway class: Glycerol Degradation
Linked pathways: glycerone phosphate -> glycolysis I (from glucose 6-phosphate)
Evidence in the reference record: experimental

Summary (from the reference record of this pathway):
Escherichia coli K12 possesses two systems the salvage of glycerophosphoryl diesters, the Glp system and the Ugp system.

In the Glp system, the glpQ gene encodes a periplasmic glycerophosphoryl diester phosphodiesterase (periplasmic GDP) which hydrolyzes deacylated phospholipids to an alcohol and sn-glycerol 3-phosphate. The latter is then transported into the cell by the GlpT transporter. Periplasmic GDP is specific for the glycerophospho- moiety of the substrate, while the alcohol can be any one of several alcohols. This provides the cell with the capability of channeling a wide variety of glycerophosphodiesters into the glpQT-encoded dissimilatory system.

In the Ugp system the diesters are hydrolyzed during transport at the cytoplasmic side of the inner membrane to sn-glycerol 3-phosphate and an alcohol by a cytoplasmic GDP, an enzyme encoded by the ugpQ gene. The Ugp system is induced when the cells are starved for inorganic phospate, which is generates phosphate by the system [PMID 1851953].

In Escherichia coli sn-glycerol 3-phosphate can be further metabolized to glycerone phosphate by either of two membrane-bound enzymes, depending on the growth conditions. The presumed role of this process is the salvage of glycerol and glycerol phosphates generated by the breakdown of phospholipids and triacylglycerol. Under aerobic conditions, a homodimeric aerobic glycerol-3-P dehydrogenase (encoded by the glpD gene) is produced, which can accept either oxygen or nitrate as the electron acceptor [PMID 340460]. Under anaerobic conditions, a different glycerol-3-P dehydrogenase is preferentially expressed. This tri-heteromeric protein complex, which is encoded by the glpACB operon, channels the electrons from sn-glycerol 3-phosphate to either fumarate or nitrate [PMID 3286606].

Steps:
1. an sn-glycerol 3-phosphate + H2O => an alcohol + sn-glycerol 3-phosphate + H+ (EC 3.1.4.46; GLYCPDIESTER-RXN)
   enzyme: glycerophosphoryl diester phosphodiesterase, encoded by FvH4_6g53990, FvH4_3g13670, FvH4_3g29110, FvH4_3g30290, FvH4_4g23140, FvH4_4g23141, FvH4_5g13770, FvH4_1g01240, FvH4_2g00320, FvH4_2g01030
2. an electron-transfer quinone + sn-glycerol 3-phosphate [in] => an electron-transfer quinol + glycerone phosphate [in] (EC 1.1.5.3; RXN-15745; location: inner membrane (sensu Gram-negative Bacteria))
   no enzyme is linked to this step in the database

Genes (10): FvH4_6g53990, FvH4_3g13670, FvH4_3g29110, FvH4_3g30290, FvH4_4g23140, FvH4_4g23141, FvH4_5g13770, FvH4_1g01240, FvH4_2g00320, FvH4_2g01030
